A KEGG organism pathway
Organism: Colletes gigas (Eukaryotes > Animals > Insects > Hymenoptera)
Projected from a reference pathway through KEGG orthologs, so not all of it need apply to this organism.

## Reaction sequence 1 (genes listed for only part of it)
1) 5-Phospho-alpha-D-ribose 1-diphosphate + L-Glutamine => 5-Phosphoribosylamine. 5-Phosphoribosylamine + Diphosphate + L-Glutamate <=> L-Glutamine + 5-Phospho-alpha-D-ribose 1-diphosphate + H2O (R01072, EC 2.4.2.14). Catalysed by amidophosphoribosyltransferase: 122398562.
2) 5-Phosphoribosylamine => 5'-Phosphoribosylglycinamide. ATP + 5-Phosphoribosylamine + Glycine <=> ADP + Orthophosphate + 5'-Phosphoribosylglycinamide (R04144, EC 6.3.4.13). Catalysed by phosphoribosylamine--glycine ligase / phosphoribosylglycinamide formyltransferase / phosphoribosylformylglycinamidine cyclo-ligase: Gart (122400933).
3) 5'-Phosphoribosylglycinamide => 5'-Phosphoribosyl-N-formylglycinamide. 10-Formyltetrahydrofolate + 5'-Phosphoribosylglycinamide <=> Tetrahydrofolate + 5'-Phosphoribosyl-N-formylglycinamide (R04325, EC 2.1.2.2). Catalysed by phosphoribosylamine--glycine ligase / phosphoribosylglycinamide formyltransferase / phosphoribosylformylglycinamidine cyclo-ligase: Gart.
4) 5'-Phosphoribosyl-N-formylglycinamide => 2-(Formamido)-N1-(5'-phosphoribosyl)acetamidine. ATP + 5'-Phosphoribosyl-N-formylglycinamide + L-Glutamine + H2O <=> ADP + Orthophosphate + 2-(Formamido)-N1-(5'-phosphoribosyl)acetamidine + L-Glutamate (R04463, EC 6.3.5.3). Catalysed by phosphoribosylformylglycinamidine synthase: Pfas (122395602).
5) 2-(Formamido)-N1-(5'-phosphoribosyl)acetamidine => Aminoimidazole ribotide. ATP + 2-(Formamido)-N1-(5'-phosphoribosyl)acetamidine <=> ADP + Orthophosphate + Aminoimidazole ribotide (R04208, EC 6.3.3.1). Catalysed by phosphoribosylamine--glycine ligase / phosphoribosylglycinamide formyltransferase / phosphoribosylformylglycinamidine cyclo-ligase: Gart.
6) Aminoimidazole ribotide => 5-Carboxyamino-1-(5-phospho-D-ribosyl)imidazole. Reaction R07404. No gene is listed for this step.
7) 5-Carboxyamino-1-(5-phospho-D-ribosyl)imidazole <=> 1-(5-Phospho-D-ribosyl)-5-amino-4-imidazolecarboxylate. Reaction R07405. No gene is listed for this step.
Alternative to steps 6-7: Aminoimidazole ribotide <=> 1-(5-Phospho-D-ribosyl)-5-amino-4-imidazolecarboxylate. 1-(5-Phospho-D-ribosyl)-5-amino-4-imidazolecarboxylate <=> Aminoimidazole ribotide + CO2 (R04209, EC 4.1.1.21). Catalysed by phosphoribosylaminoimidazole carboxylase / phosphoribosylaminoimidazole-succinocarboxamide synthase: Paics (122398570).
8) 1-(5-Phospho-D-ribosyl)-5-amino-4-imidazolecarboxylate <=> 1-(5'-Phosphoribosyl)-5-amino-4-(N-succinocarboxamide)-imidazole. ATP + 1-(5-Phospho-D-ribosyl)-5-amino-4-imidazolecarboxylate + L-Aspartate <=> ADP + Orthophosphate + 1-(5'-Phosphoribosyl)-5-amino-4-(N-succinocarboxamide)-imidazole (R04591, EC 6.3.2.6). Catalysed by phosphoribosylaminoimidazole carboxylase / phosphoribosylaminoimidazole-succinocarboxamide synthase: Paics.
9) 1-(5'-Phosphoribosyl)-5-amino-4-(N-succinocarboxamide)-imidazole <=> 1-(5'-Phosphoribosyl)-5-amino-4-imidazolecarboxamide. 1-(5'-Phosphoribosyl)-5-amino-4-(N-succinocarboxamide)-imidazole <=> Fumarate + 1-(5'-Phosphoribosyl)-5-amino-4-imidazolecarboxamide (R04559, EC 4.3.2.2). Catalysed by adenylosuccinate lyase: Adsl (122396892).
10) 1-(5'-Phosphoribosyl)-5-amino-4-imidazolecarboxamide => 1-(5'-Phosphoribosyl)-5-formamido-4-imidazolecarboxamide. 10-Formyltetrahydrofolate + 1-(5'-Phosphoribosyl)-5-amino-4-imidazolecarboxamide <=> Tetrahydrofolate + 1-(5'-Phosphoribosyl)-5-formamido-4-imidazolecarboxamide (R04560, EC 2.1.2.3). Catalysed by phosphoribosylaminoimidazolecarboxamide formyltransferase / IMP cyclohydrolase: 122396681.
11) 1-(5'-Phosphoribosyl)-5-formamido-4-imidazolecarboxamide <=> IMP. IMP + H2O <=> 1-(5'-Phosphoribosyl)-5-formamido-4-imidazolecarboxamide (R01127, EC 3.5.4.10). Catalysed by phosphoribosylaminoimidazolecarboxamide formyltransferase / IMP cyclohydrolase: 122396681.

## Reaction sequence 2
1) AMP => IMP. AMP + H2O <=> IMP + Ammonia (R00181, EC 3.5.4.6). Catalysed by AMP deaminase: AMPdeam (122399736).
2) IMP => Inosine. IMP + H2O <=> Inosine + Orthophosphate (R01126, EC 3.1.3.5). Catalysed by 5'-nucleotidase: Nt5b (122405475); 5'-nucleotidase: 122402499.
3) From the substrate of step 1: AMP => Adenosine. AMP + H2O <=> Adenosine + Orthophosphate (R00183, EC 3.1.3.5). Catalysed by 5'-nucleotidase: Nt5b; 5'-nucleotidase: 122402499.
4) Adenosine => Inosine. Adenosine + H2O <=> Inosine + Ammonia (R01560, EC 3.5.4.4). Catalysed by adenosine deaminase CECR1: 122401746.
5) Inosine <=> Hypoxanthine. Inosine + Orthophosphate <=> Hypoxanthine + alpha-D-Ribose 1-phosphate (R01863, EC 2.4.2.1). Catalysed by purine-nucleoside phosphorylase: 122403821.
6) Hypoxanthine => Xanthine. Hypoxanthine + NAD+ + H2O <=> Xanthine + NADH + H+ (R01768, EC 1.17.1.4). Catalysed by xanthine dehydrogenase/oxidase: ry (122397030), 122401038. Alternatively: Hypoxanthine + Oxygen + H2O <=> Xanthine + Hydrogen peroxide (R01769, EC 1.17.3.2). Catalysed by xanthine dehydrogenase/oxidase: ry, 122401038.
7) Xanthine => Urate. Xanthine + NAD+ + H2O <=> Urate + NADH + H+ (R02103, EC 1.17.1.4). Catalysed by xanthine dehydrogenase/oxidase: ry, 122401038. Alternatively: Xanthine + H2O + Oxygen <=> Urate + Hydrogen peroxide (R02107, EC 1.17.3.2). Catalysed by xanthine dehydrogenase/oxidase: ry, 122401038.

## Reaction sequence 3
1) IMP => N6-(1,2-Dicarboxyethyl)-AMP. GTP + IMP + L-Aspartate <=> GDP + Orthophosphate + N6-(1,2-Dicarboxyethyl)-AMP (R01135, EC 6.3.4.4). Catalysed by adenylosuccinate synthase: Adss (122397279).
2) N6-(1,2-Dicarboxyethyl)-AMP => AMP. N6-(1,2-Dicarboxyethyl)-AMP <=> Fumarate + AMP (R01083, EC 4.3.2.2). Catalysed by adenylosuccinate lyase: Adsl.
3) AMP <=> ADP. ATP + AMP <=> 2 ADP (R00127, EC 2.7.4.3). Catalysed by adenylate kinase: 122398465, Ak1 (122403011), Ak2 (122404051); adenylate kinase: Ak6 (122400359). Alternatively: Nucleoside triphosphate + AMP <=> NDP + ADP (R00333, EC 2.7.4.10). Catalysed by nucleoside-triphosphate--adenylate kinase: Ak3 (122404811).
4) ADP <=> ATP. ATP + NDP <=> ADP + Nucleoside triphosphate (R00331, EC 2.7.4.6). Catalysed by nucleoside-diphosphate kinase: awd (122395378), nmdyn-D7 (122400842), 122400884.

## Reaction sequence 4
1) IMP => Xanthosine 5'-phosphate. IMP + NAD+ + H2O <=> Xanthosine 5'-phosphate + NADH + H+ (R01130, EC 1.1.1.205). Catalysed by IMP dehydrogenase: ras (122399153).
2) Xanthosine 5'-phosphate => GMP. ATP + Xanthosine 5'-phosphate + Ammonia <=> AMP + Diphosphate + GMP (R01230, EC 6.3.5.2). Catalysed by GMP synthase (glutamine-hydrolysing): bur (122397223). Alternatively: ATP + Xanthosine 5'-phosphate + L-Glutamine + H2O <=> AMP + Diphosphate + GMP + L-Glutamate (R01231, EC 6.3.5.2). Catalysed by GMP synthase (glutamine-hydrolysing): bur.
3) GMP <=> GDP. ATP + GMP <=> ADP + GDP (R00332, EC 2.7.4.8). Catalysed by guanylate kinase: 122399239.
4) GDP <=> GTP. ATP + GDP <=> ADP + GTP (R00330, EC 2.7.4.6). Catalysed by nucleoside-diphosphate kinase: awd, nmdyn-D7, 122400884.

## Reaction sequence 5
1) GMP => Guanosine. GMP + H2O <=> Guanosine + Orthophosphate (R01227, EC 3.1.3.5). Catalysed by 5'-nucleotidase: Nt5b; 5'-nucleotidase: 122402499.
2) Guanosine <=> Guanine. Guanosine + Orthophosphate <=> Guanine + alpha-D-Ribose 1-phosphate (R02147, EC 2.4.2.1). Catalysed by purine-nucleoside phosphorylase: 122403821.
3) Guanine => Xanthine. Guanine + H2O <=> Xanthine + Ammonia (R01676, EC 3.5.4.3). Catalysed by guanine deaminase: DhpD (122402808).
4) Xanthine => Urate. Reaction R02103 (ry, 122401038), as in step 7 of reaction sequence 2. Alternatively: Reaction R02107 (ry, 122401038), as in step 7 of reaction sequence 2.

## Reaction sequence 6
1) ADP => dADP. dADP + Thioredoxin disulfide + H2O <=> Thioredoxin + ADP (R02017, EC 1.17.4.1). Catalysed by ribonucleoside-diphosphate reductase subunit M1: RnrL (122400407); ribonucleoside-diphosphate reductase subunit M2: RnrS (122405231).
2) dADP <=> dATP. ATP + dADP <=> ADP + dATP (R01137, EC 2.7.4.6). Catalysed by nucleoside-diphosphate kinase: awd, nmdyn-D7, 122400884.
3) New starting compound: GDP => dGDP. dGDP + Thioredoxin disulfide + H2O <=> GDP + Thioredoxin (R02019, EC 1.17.4.1). Catalysed by ribonucleoside-diphosphate reductase subunit M1: RnrL; ribonucleoside-diphosphate reductase subunit M2: RnrS.
4) dGDP <=> dGTP. ATP + dGDP <=> ADP + dGTP (R01857, EC 2.7.4.6). Catalysed by nucleoside-diphosphate kinase: awd, nmdyn-D7, 122400884.
5) New starting compound: CDP => dCDP. dCDP + Thioredoxin disulfide + H2O <=> Thioredoxin + CDP (R02024, EC 1.17.4.1). Catalysed by ribonucleoside-diphosphate reductase subunit M1: RnrL; ribonucleoside-diphosphate reductase subunit M2: RnrS.
6) dCDP => dCTP. ATP + dCDP <=> ADP + dCTP (R02326, EC 2.7.4.6). Catalysed by nucleoside-diphosphate kinase: awd, nmdyn-D7, 122400884.
7) New starting compound: UDP => dUDP. dUDP + Thioredoxin disulfide + H2O <=> Thioredoxin + UDP (R02018, EC 1.17.4.1). Catalysed by ribonucleoside-diphosphate reductase subunit M1: RnrL; ribonucleoside-diphosphate reductase subunit M2: RnrS.
8) dUDP => dUTP. ATP + dUDP <=> ADP + dUTP (R02331, EC 2.7.4.6). Catalysed by nucleoside-diphosphate kinase: awd, nmdyn-D7, 122400884.

## Further reactions
D-Ribose 5-phosphate => 5-Phospho-alpha-D-ribose 1-diphosphate. ATP + D-Ribose 5-phosphate <=> AMP + 5-Phospho-alpha-D-ribose 1-diphosphate (R01049, EC 2.7.6.1). Catalysed by ribose-phosphate pyrophosphokinase: Prps (122395462).
1-(5'-Phosphoribosyl)-5-amino-4-imidazolecarboxamide <=> 5-Amino-4-imidazolecarboxyamide. 1-(5'-Phosphoribosyl)-5-amino-4-imidazolecarboxamide + Diphosphate <=> 5-Amino-4-imidazolecarboxyamide + 5-Phospho-alpha-D-ribose 1-diphosphate (R04378, EC 2.4.2.7). Catalysed by adenine phosphoribosyltransferase: Aprt (122397390).
Adenine <=> Deoxyadenosine. Deoxyadenosine + Orthophosphate <=> Adenine + 2-Deoxy-D-ribose 1-phosphate (R02557, EC 2.4.2.1). Catalysed by purine-nucleoside phosphorylase: 122403821.
Deoxyadenosine => dAMP. ATP + Deoxyadenosine <=> ADP + dAMP (R02089, EC 2.7.1.145). Catalysed by deoxynucleoside kinase: dnk (122398991).
dAMP <=> dADP. ATP + dAMP <=> ADP + dADP (R01547, EC 2.7.4.3). Catalysed by adenylate kinase: 122398465, Ak1, Ak2; adenylate kinase: Ak6.
dAMP <=> Deoxyadenosine. dAMP + H2O <=> Deoxyadenosine + Orthophosphate (R02088, EC 3.1.3.5, 3.1.3.89). Catalysed by 5'-nucleotidase: Nt5b; 5'-deoxynucleotidase: 122396796; 5'-nucleotidase: 122402499.
Deoxyadenosine => Deoxyinosine. Deoxyadenosine + H2O <=> Deoxyinosine + Ammonia (R02556, EC 3.5.4.4). Catalysed by adenosine deaminase CECR1: 122401746.
Deoxyinosine <=> Hypoxanthine. Deoxyinosine + Orthophosphate <=> Hypoxanthine + 2-Deoxy-D-ribose 1-phosphate (R02748, EC 2.4.2.1). Catalysed by purine-nucleoside phosphorylase: 122403821.
Adenine => 8-Hydroxyadenine. Adenine + NAD+ + H2O <=> 8-Hydroxyadenine + NADH + H+ (R12987, EC 1.17.1.4). Catalysed by xanthine dehydrogenase/oxidase: ry, 122401038.
8-Hydroxyadenine => 2,8-Dihydroxyadenine. 8-Hydroxyadenine + NAD+ + H2O <=> 2,8-Dihydroxyadenine + NADH + H+ (R12988, EC 1.17.1.4). Catalysed by xanthine dehydrogenase/oxidase: ry, 122401038.
8-Hydroxyadenine => 2,8-Dihydroxyadenine. 8-Hydroxyadenine + H2O + Oxygen <=> 2,8-Dihydroxyadenine + Hydrogen peroxide (R12990, EC 1.17.3.2). Catalysed by xanthine dehydrogenase/oxidase: ry, 122401038.
Adenine => 8-Hydroxyadenine. Adenine + H2O + Oxygen <=> 8-Hydroxyadenine + Hydrogen peroxide (R12989, EC 1.17.3.2). Catalysed by xanthine dehydrogenase/oxidase: ry, 122401038.
AMP <=> Adenine. AMP + Diphosphate <=> Adenine + 5-Phospho-alpha-D-ribose 1-diphosphate (R00190, EC 2.4.2.7). Catalysed by adenine phosphoribosyltransferase: Aprt.
Adenosine <=> AMP. ATP + Adenosine <=> ADP + AMP (R00185, EC 2.7.1.20). Catalysed by adenosine kinase: 122399510, Adk2 (122403132).
Adenosine <=> Adenine. Adenosine + Orthophosphate <=> Adenine + alpha-D-Ribose 1-phosphate (R01561, EC 2.4.2.1). Catalysed by purine-nucleoside phosphorylase: 122403821.
Xanthosine 5'-phosphate => Xanthosine. Xanthosine 5'-phosphate + H2O <=> Xanthosine + Orthophosphate (R02719, EC 3.1.3.5). Catalysed by 5'-nucleotidase: Nt5b; 5'-nucleotidase: 122402499.
Xanthosine <=> Xanthine. Xanthosine + Orthophosphate <=> Xanthine + alpha-D-Ribose 1-phosphate (R02297, EC 2.4.2.1). Catalysed by purine-nucleoside phosphorylase: 122403821.
P1,P4-Bis(5'-adenosyl)tetraphosphate => ATP. P1,P4-Bis(5'-adenosyl)tetraphosphate + H2O <=> ATP + AMP (R00184, EC 3.6.1.17). Catalysed by bis(5'-nucleosidyl)-tetraphosphatase: Apf (122399812).
ATP => ADP. ATP + H2O <=> ADP + Orthophosphate (R00086, EC 3.6.1.15). Catalysed by nucleoside-triphosphatase: 122399748.
ATP => 3',5'-Cyclic AMP. ATP <=> 3',5'-Cyclic AMP + Diphosphate (R00089, EC 4.6.1.1). Catalysed by adenylate cyclase: ACXD (122395114); adenylate cyclase 2: Adcy2 (122404122); adenylate cyclase 3: Ac3 (122404482); adenylate cyclase 5: 122401699; adenylate cyclase 8: Adcy8 (122401165); adenylate cyclase 9: Ac13E (122404520); adenylate cyclase 10: 122397002.
3',5'-Cyclic AMP => AMP. 3',5'-Cyclic AMP + H2O <=> AMP (R00191, EC 3.1.4.17, 3.1.4.53). Catalysed by cAMP-specific phosphodiesterase 4: dnc (122402960); dual 3',5'-cyclic-AMP and -GMP phosphodiesterase 11: 122401629; calcium/calmodulin-dependent 3',5'-cyclic nucleotide phosphodiesterase: 122401826; cGMP-dependent 3',5'-cyclic phosphodiesterase: 122401425; high affinity cAMP-specific and IBMX-insensitive 3',5'-cyclic phosphodiesterase 8: Pde8 (122397630).
GMP => IMP. IMP + Ammonia + NADP+ <=> GMP + NADPH + H+ (R01134, EC 1.7.1.7). Catalysed by GMP reductase: 122399586.
GDP => GMP. GDP + H2O <=> GMP + Orthophosphate (R00328, EC 3.6.1.6). Catalysed by ectonucleoside triphosphate diphosphohydrolase 5/6: NTPase (122397171); soluble calcium-activated nucleotidase 1: 122401861.
dGTP => dGMP. dGTP + H2O <=> dGMP + Diphosphate (R01855, EC 3.6.1.-). Catalysed by XTP/dITP diphosphohydrolase: 122400152.
dGMP <=> Deoxyguanosine. dGMP + H2O <=> Deoxyguanosine + Orthophosphate (R01968, EC 3.1.3.5, 3.1.3.89). Catalysed by 5'-nucleotidase: Nt5b; 5'-deoxynucleotidase: 122396796; 5'-nucleotidase: 122402499.
Deoxyguanosine <=> dGMP. ATP + Deoxyguanosine <=> ADP + dGMP (R01967, EC 2.7.1.145). Catalysed by deoxynucleoside kinase: dnk.
dGMP <=> dGDP. ATP + dGMP <=> ADP + dGDP (R02090, EC 2.7.4.8). Catalysed by guanylate kinase: 122399239.
N6-Succino-2-amino-2'-deoxyadenylate => dZMP. N6-Succino-2-amino-2'-deoxyadenylate <=> dZMP + Fumarate (R12851, EC 4.3.2.2). Catalysed by adenylosuccinate lyase: Adsl.
dZMP => dZDP. dZMP + ATP <=> dZDP + ADP (R12852, EC 2.7.4.8). Catalysed by guanylate kinase: 122399239.
dZDP => dZTP. dZDP + ATP <=> dZTP + ADP (R12853, EC 2.7.4.6). Catalysed by nucleoside-diphosphate kinase: awd, nmdyn-D7, 122400884.
Deoxyguanosine <=> Guanine. Deoxyguanosine + Orthophosphate <=> Guanine + 2-Deoxy-D-ribose 1-phosphate (R01969, EC 2.4.2.1). Catalysed by purine-nucleoside phosphorylase: 122403821.
Guanosine 3'-diphosphate 5'-triphosphate <=> Guanosine 3',5'-bis(diphosphate). Guanosine 3'-diphosphate 5'-triphosphate + H2O <=> Guanosine 3',5'-bis(diphosphate) + Orthophosphate (R03409, EC 3.6.1.11). Catalysed by exopolyphosphatase: pn (122395382).
GTP => 3',5'-Cyclic GMP. GTP <=> 3',5'-Cyclic GMP + Diphosphate (R00434, EC 4.6.1.1, 4.6.1.2). Catalysed by adenylate cyclase: ACXD; guanylate cyclase, other: 122398225, 122401154, Gyc88E (122403760); adenylate cyclase 2: Adcy2; adenylate cyclase 3: Ac3; adenylate cyclase 5: 122401699; adenylate cyclase 8: Adcy8; adenylate cyclase 9: Ac13E; adenylate cyclase 10: 122397002; guanylate cyclase soluble subunit alpha: Gycalpha99B (122399378); guanylate cyclase soluble subunit beta: Gycbeta100B (122399374); guanylate cyclase 2F: 122404161; atrial natriuretic peptide receptor 1: 122394876, 122396130.
3',5'-Cyclic GMP => GMP. 3',5'-Cyclic GMP + H2O <=> GMP (R01234, EC 3.1.4.17, 3.1.4.35). Catalysed by dual 3',5'-cyclic-AMP and -GMP phosphodiesterase 11: 122401629; calcium/calmodulin-dependent 3',5'-cyclic nucleotide phosphodiesterase: 122401826; retinal rod rhodopsin-sensitive cGMP 3',5'-cyclic phosphodiesterase subunit delta: PrBP (122402309); high affinity cGMP-specific 3',5'-cyclic phosphodiesterase 9: Pde9 (122395861); cGMP-specific 3',5'-cyclic phosphodiesterase, invertebrate: Pde6 (122405453); cGMP-dependent 3',5'-cyclic phosphodiesterase: 122401425.
GTP => P1,P4-Bis(5'-guanosyl) tetraphosphate. P1,P4-Bis(5'-guanosyl) tetraphosphate + H2O <=> GTP + GMP (R01232, EC 3.6.1.17). Catalysed by bis(5'-nucleosidyl)-tetraphosphatase: Apf.
IDP <=> ITP. ATP + IDP <=> ADP + ITP (R00722, EC 2.7.4.6). Catalysed by nucleoside-diphosphate kinase: awd, nmdyn-D7, 122400884.
ITP => IMP. ITP + H2O <=> IMP + Diphosphate (R00720, EC 3.6.1.66). Catalysed by XTP/dITP diphosphohydrolase: 122400152.
IDP => IMP. IDP + H2O <=> IMP + Orthophosphate (R00961, EC 3.6.1.6). Catalysed by ectonucleoside triphosphate diphosphohydrolase 5/6: NTPase; soluble calcium-activated nucleotidase 1: 122401861.
ADP-ribose => D-Ribose 5-phosphate. ADP-ribose + H2O <=> AMP + D-Ribose 5-phosphate (R01054, EC 3.6.1.13). Catalysed by ADP-ribose diphosphatase: 122402697.
alpha-D-Ribose 1-phosphate <=> D-Ribose 5-phosphate (R01057, EC 5.4.2.2, 5.4.2.7). Catalysed by phosphoglucomutase: Pgm1 (122405391); phosphoglucomutase / phosphopentomutase: Pgm2a (122399761).
P1,P4-Bis(5'-xanthosyl) tetraphosphate => XTP. P1,P4-Bis(5'-xanthosyl) tetraphosphate + H2O <=> XTP + Xanthosine 5'-phosphate (R02805, EC 3.6.1.17). Catalysed by bis(5'-nucleosidyl)-tetraphosphatase: Apf.
XTP => Xanthosine 5'-phosphate. XTP + H2O <=> Xanthosine 5'-phosphate + Diphosphate (R02720, EC 3.6.1.66). Catalysed by XTP/dITP diphosphohydrolase: 122400152.
dIDP <=> dITP. ATP + dIDP <=> ADP + dITP (R03530, EC 2.7.4.6). Catalysed by nucleoside-diphosphate kinase: awd, nmdyn-D7, 122400884.
dITP => 2'-Deoxyinosine 5'-phosphate. dITP + H2O <=> 2'-Deoxyinosine 5'-phosphate + Diphosphate (R03531, EC 3.6.1.66). Catalysed by XTP/dITP diphosphohydrolase: 122400152.
Sulfate => Adenylyl sulfate. ATP + Sulfate <=> Diphosphate + Adenylyl sulfate (R00529, EC 2.7.7.4). Catalysed by 3'-phosphoadenosine 5'-phosphosulfate synthase: 122402937, Papss (122404071).
Adenylyl sulfate => 3'-Phosphoadenylyl sulfate. ATP + Adenylyl sulfate <=> ADP + 3'-Phosphoadenylyl sulfate (R00509, EC 2.7.1.25). Catalysed by 3'-phosphoadenosine 5'-phosphosulfate synthase: 122402937, Papss.

This pathway is Purine metabolism - Colletes gigas.
KEGG pathway cgig00230
Class: Metabolism > Nucleotide metabolism

## Modules complete in this genome
De novo purine biosynthesis, PRPP + glutamine => IMP (M00048)
Adenine ribonucleotide biosynthesis, IMP => ADP,ATP (M00049)
Guanine ribonucleotide biosynthesis, IMP => GDP,GTP (M00050)
Deoxyribonucleotide biosynthesis, ADP/GDP/CDP/UDP => dATP/dGTP/dCTP/dUTP (M00053)
PRPP biosynthesis, ribose-5P => PRPP (M00005)
Guanine ribonucleotide degradation, GMP => Urate (M00959)
Adenine ribonucleotide degradation, AMP => Urate (M00958)
